Folate biosynthesis in Hoyosella subflava DQS3-9A1

Genome GCF_000214175.1 (Actinomycetota); 7 of 9 orthologous groups present.

- FolE, GTP cyclohydrolase I (COG0302; EC 3.5.4.16): AS9A_RS01530 (WP_049793821.1, 206 aa)
  GTP + H2O = 7,8-dihydroneopterin 3'-triphosphate + formate + H(+)
- NIF3, GTP cyclohydrolase II (COG0327; EC 3.5.4.16): AS9A_RS06030 (WP_041451588.1, 373 aa)
  GTP + H2O = 7,8-dihydroneopterin 3'-triphosphate + formate + H(+)
- FolB, Dihydroneopterin aldolase (COG1539; EC 4.1.2.25): AS9A_RS01540 (WP_041451381.1, 128 aa)
  7,8-dihydroneopterin = 6-hydroxymethyl-7,8-dihydropterin + glycolaldehyde
- FolK, 7,8-dihydro-6-hydroxymethylpterin-pyrophosphokinase (COG0801; EC 2.7.6.3): AS9A_RS01545 (WP_041450777.1, 169 aa)
  6-hydroxymethyl-7,8-dihydropterin + ATP = (7,8-dihydropterin-6-yl)methyl diphosphate + AMP + H(+)
- FolP, Dihydropteroate synthase (COG0294; EC 2.5.1.15): AS9A_RS01535 (WP_013805124.1, 292 aa), AS9A_RS04715 (WP_013805775.1, 293 aa), AS9A_RS16080 (WP_041451150.1, 294 aa)
  (7,8-dihydropterin-6-yl)methyl diphosphate + 4-aminobenzoate = 7,8-dihydropteroate + diphosphate
- FolC, Folylpolyglutamate synthase/Dihydrofolate synthase (COG0285; EC 6.3.2.12;EC 6.3.2.17): AS9A_RS04705 (WP_013805773.1, 452 aa), AS9A_RS05420 (WP_013805920.1, 495 aa)
  7,8-dihydropteroate + L-glutamate + ATP = 7,8-dihydrofolate + ADP + phosphate + H(+); (6S)-5,6,7,8-tetrahydrofolyl-(gamma-L-Glu)(n) + L-glutamate + ATP = (6S)-5,6,7,8-tetrahydrofolyl-(gamma-L-Glu)(n+1) + ADP + phosphate + H(+)
- FolA, Dihydrofolate reductase (COG0262; EC 1.5.1.3): AS9A_RS10520 (WP_041451800.1, 201 aa), AS9A_RS11030 (WP_013807082.1, 140 aa), AS9A_RS11140 (WP_013807107.1, 189 aa), AS9A_RS11945 (WP_041451053.1, 182 aa), AS9A_RS13365 (WP_013807576.1, 182 aa), AS9A_RS15605 (WP_013808039.1, 194 aa), AS9A_RS17430 (WP_041451183.1, 162 aa)
  (6S)-5,6,7,8-tetrahydrofolate + NADP(+) = 7,8-dihydrofolate + NADPH + H(+)
Not found in this genome: FolE2 (COG1469), PhoA (COG1785)
